Organism: Monopterus albus. Proteins placed by automatic annotation (unreviewed entries).

Sub-pathway: GMP from XMP (L-Gln route)
Step 1 of 1: GMP synthase (glutamine-hydrolyzing) (EC 6.3.5.2). Genes: ENSMALG00000009440.1 (A0A3Q3J4N4)
  XMP + L-glutamine + ATP + H2O = GMP + L-glutamate + AMP + diphosphate + 2 H(+) [RHEA:11680]

Pathway: GMP biosynthesis (purine metabolism) in Monopterus albus.
